# Achromobacter xylosoxidans FDAARGOS_789

Carbohydrate-active enzymes of this genome, by CAZy family (locus or protein name [GenBank protein]).
Taxonomy ID: 85698
Lineage: cellular organisms; Bacteria; Pseudomonadati; Pseudomonadota; Betaproteobacteria; Burkholderiales; Alcaligenaceae; Achromobacter
Glycoside Hydrolases (GH) in 25 proteins; GlycosylTransferases (GT) in 52 proteins; Polysaccharide Lyases (PL) in 1 proteins; Carbohydrate Esterases (CE) in 3 proteins; Carbohydrate-Binding Modules (CBM) in 6 proteins

GH3
  FOC83_10515 (NagZ) [QKQ53347.1]
GH13
  FOC83_08540 (TreZ) [QKQ53001.1]
  FOC83_08550 (TreY) [QKQ53003.1]
  FOC83_08525 (TreS) [QKQ52998.1]
  FOC83_08520 [QKQ57333.1]
GH15
  FOC83_10015 [QKQ53263.1]
GH23
  FOC83_12220 [QKQ53660.1]
  FOC83_17335 [QKQ54590.1]
  FOC83_21590 [QKQ55383.1]
GH23+CBM50+CBM50
  FOC83_22145 [QKQ55488.1]
GH31
  FOC83_22750 [QKQ55593.1]
GH73
  FOC83_30905 (FlgJ) [QKQ57085.1]
GH77
  FOC83_08545 (MalQ) [QKQ53002.1]
GH102
  FOC83_20430 [QKQ55166.1]
GH103
  FOC83_07505 [QKQ52815.1]
  FOC83_26745 (MltB) [QKQ56336.1]
  FOC83_26555 [QKQ56300.1]
GHnc
  FOC83_11075 [QKQ53450.1]
  FOC83_24120 [QKQ55850.1]
  FOC83_15935 [QKQ54334.1]
  FOC83_16940 [QKQ54517.1]
  FOC83_31285 (MltG) [QKQ57157.1]
GT2
  FOC83_09170 [QKQ53113.1]
  FOC83_09155 [QKQ53110.1]
  FOC83_08400 [QKQ52976.1]
  FOC83_08445 [QKQ52985.1]
  FOC83_23440 [QKQ55726.1]
  FOC83_28120 [QKQ56590.1]
  FOC83_19960 [QKQ55082.1]
  FOC83_22215 [QKQ55500.1]
  FOC83_29435 [QKQ56812.1]
  FOC83_29350 (PgaC) [QKQ56796.1]
  FOC83_20335 [QKQ55148.1]
GT4
  FOC83_11155 [QKQ53466.1]
  FOC83_09165 [QKQ53112.1]
  FOC83_09180 [QKQ53115.1]
  FOC83_00880 [QKQ51623.1]
  FOC83_08425 [QKQ52981.1]
  FOC83_19790 [QKQ55052.1]
  FOC83_17625 [QKQ54646.1]
  FOC83_17640 [QKQ57452.1]
  FOC83_14320 [QKQ54042.1]
  FOC83_28630 [QKQ56678.1]
  FOC83_08390 (fragment) [QKQ57331.1]
  FOC83_28110 [QKQ56588.1]
  FOC83_14330 [QKQ54044.1]
  FOC83_17730 [QKQ54666.1]
  FOC83_16350 [QKQ54408.1]
  FOC83_28125 [QKQ56591.1]
  FOC83_17675 [QKQ54655.1]
  FOC83_14325 [QKQ54043.1]
  FOC83_28135 [QKQ56593.1]
  FOC83_17660 [QKQ54652.1]
  FOC83_17385 [QKQ54600.1]
  FOC83_20005 [QKQ55090.1]
  FOC83_14340 [QKQ54046.1]
GT5
  FOC83_08515 (GlgA) [QKQ52997.1]
GT9
  FOC83_08395 [QKQ52975.1]
  FOC83_28150 [QKQ56595.1]
  FOC83_17605 (WaaC) [QKQ57451.1]
GT19
  FOC83_31185 (LpxB) [QKQ57138.1]
GT28
  FOC83_22615 (MurG) [QKQ55568.1]
GT30
  FOC83_17600 [QKQ54642.1]
GT51
  FOC83_06920 (PbpC) [QKQ52712.1]
  FOC83_21685 (MtgA) [QKQ55402.1]
  FOC83_29330 [QKQ56792.1]
  FOC83_17965 [QKQ54707.1]
GT73
  FOC83_28270 [QKQ56613.1]
  FOC83_20000 [QKQ55089.1]
GT104
  FOC83_08915 (EarP) [QKQ53069.1]
GT119
  FOC83_22610 (FtsW) [QKQ55567.1]
  FOC83_17005 (RodA) [QKQ54530.1]
GT121
  FOC83_24760 [QKQ55964.1]
GTnc
  FOC83_26610 [QKQ56310.1]
PL1
  FOC83_00910 [QKQ57204.1]
CE4
  FOC83_26335 (PuuE) [QKQ56262.1]
CE4+GH153
  FOC83_29355 (PgaB) [QKQ56797.1]
CE11
  FOC83_22645 [QKQ55574.1]
CBM48+GH13
  FOC83_08530 (GlgB) [QKQ52999.1]
  FOC83_08535 (GlgX) [QKQ53000.1]
CBM50
  FOC83_00380 [QKQ51534.1]
  FOC83_14990 (LysM) [QKQ54161.1]
  FOC83_12860 [QKQ53772.1]